Nitrate reduction (denitrification) in Aquabacter spiritensis

Class: Nitrogen metabolism. Proteins placed by automatic annotation (unreviewed entries).

Sub-pathway: dinitrogen from nitrate
Step 4 of 4: nitrous-oxide reductase (EC 1.7.2.4). Genes: EDC64_10913 (A0A4R3LSC9)
  N2 + 2 Fe(III)-[cytochrome c] + H2O = nitrous oxide + 2 Fe(II)-[cytochrome c] + 2 H(+) [RHEA:43108]
